MapMan bin: Phytohormone action > abscisic acid > conjugation and degradation
Species: Schrenkiella parvula
Database: MapMan bin assignment (PLAZA 5.0)
Identifier: 11.1.3
Parent bin: Phytohormone action > abscisic acid
Child terms with annotated genes: Phytohormone action > abscisic acid > conjugation and degradation > abscisic acid UDP-glycosyltransferase (4); Phytohormone action > abscisic acid > conjugation and degradation > abscisic acid hydroxylase (4)

Phytohormone action > abscisic acid > conjugation and degradation > abscisic acid UDP-glycosyltransferase (4):
- Sp3g19760
- Sp3g19790
- Sp3g19800
- Sp7g13480

Phytohormone action > abscisic acid > conjugation and degradation > abscisic acid hydroxylase (4):
Sp2g10290, Sp3g17350, Sp4g11910, Sp7g17950
